Pantothenate and CoA biosynthesis - Rickettsia canadensis CA410
KEGG pathway rcc00770
Organism: Rickettsia canadensis CA410 (Prokaryotes > Bacteria > Alphaproteobacteria > Rickettsia)
Genes are placed on KEGG's reference pathway by orthology. The organism may not use every step.
Class: Metabolism > Metabolism of cofactors and vitamins

Reactions:
  L-Valine <=> 3-Methyl-2-oxobutanoic acid. L-Valine + 2-Oxoglutarate <=> 3-Methyl-2-oxobutanoic acid + L-Glutamate (R01214, EC 2.6.1.42). Catalysed by branched-chain amino acid aminotransferase: RCA_02910.
  Dephospho-CoA => CoA. ATP + Dephospho-CoA <=> ADP + CoA (R00130, EC 2.7.1.24). Catalysed by dephospho-CoA kinase: coaE (RCA_01055).
  CoA + Apo-[acyl-carrier protein] => Acyl-carrier protein + Adenosine 3',5'-bisphosphate. CoA + Apo-[acyl-carrier protein] <=> Adenosine 3',5'-bisphosphate + Acyl-carrier protein (R01625, EC 2.7.8.7). Catalysed by holo-[acyl-carrier protein] synthase: acpS (RCA_01865).
